GC
Organism: Sus scrofa

Receptors in cell-cell communication lists:
1. LRP2 (Low-density lipoprotein receptor-related protein 2): listed by ConnectomeDB2025; inferred from the human pair; PMID 18194670